One subsystem of AGORA2 Bacteroides clarus ERR2221286, a genome-scale metabolic model of Bacteroides clarus ERR2221286, version 2.01: 14 reactions and 21 genes.

reaction | equation | compartment | EC | gene rule | PMID
D-Fructose 1-Phosphate D-Glyceraldehyde-3-Phosphate-Lyase | D-Fructose 1-phosphate <-> Dihydroxyacetone phosphate + D-Glyceraldehyde | cytosol | 4.1.2.13 | ERR2221286.contigs.RAST.CDS.2368 | -
Rhamnulose-1-phosphate aldolase | L-Rhamnulose 1-phosphate <-> Dihydroxyacetone phosphate + (S)-lactaldehyde | cytosol | 4.1.2.19 | ERR2221286.contigs.RAST.CDS.227 | -
Hexokinase (D-Mannose:ATP) | ATP + D-Mannose -> ADP + H+ + D-Mannose 6-phosphate | cytosol | 2.7.1.1, 2.7.1.7 | - | -
Mannose-6-Phosphate Isomerase | D-Mannose 6-phosphate <-> D-Fructose 6-phosphate | cytosol | 5.3.1.8 | ERR2221286.contigs.RAST.CDS.1572 or ERR2221286.contigs.RAST.CDS.730 | -
Phosphomannomutase | D-Mannose 1-phosphate <-> D-Mannose 6-phosphate | cytosol | 5.4.2.8 | ERR2221286.contigs.RAST.CDS.2926 | -
Mannose-1-Phosphate Guanylyltransferase (GDP) | GDP + H+ + D-Mannose 1-phosphate -> GDP-alpha-D-mannose(2-) + phosphate | cytosol | 2.7.7.22 | ERR2221286.contigs.RAST.CDS.3311 | -
GDP-D-mannose:NAD+ 6-oxidoreductase | GDP-alpha-D-mannose(2-) + H2O + 2 NAD+ <-> GDP-D-mannuronate + 3 H+ + 2 NADH | cytosol | 1.1.1.132 | ERR2221286.contigs.RAST.CDS.2287 | -
GDP-D-Mannose Dehydratase | GDP-alpha-D-mannose(2-) -> GDP-4-dehydro-6-deoxy-alpha-D-mannose(2-) + H2O | cytosol | 4.2.1.47 | ERR2221286.contigs.RAST.CDS.1483 or ERR2221286.contigs.RAST.CDS.705 | -
GDP-L-Fucose Synthase | GDP-4-dehydro-6-deoxy-alpha-D-mannose(2-) + H+ + NADPH -> GDP-L-fucose(2-) + NADP+ | cytosol | 1.1.1.271 | ERR2221286.contigs.RAST.CDS.704 or ERR2221286.contigs.RAST.CDS.1481 | -
Alpha-galactosidase (EC 3.2.1.22) | H2O + mannotriose (beta-1,4) <-> D-Galactose + Melibiose | cytosol | 3.2.1.22 | ERR2221286.contigs.RAST.CDS.2800 or ERR2221286.contigs.RAST.CDS.1817 or ERR2221286.contigs.RAST.CDS.2610 or ERR2221286.contigs.RAST.CDS.573 or ERR2221286.contigs.RAST.CDS.2617 | -
L-rhamnose isomerase | L-Rhamnose <-> L-Rhamnulose | cytosol | 5.3.1.14 | ERR2221286.contigs.RAST.CDS.229 | -
rhamnulokinase | ATP + L-Rhamnulose -> ADP + H+ + L-Rhamnulose 1-phosphate | cytosol | 2.7.1.5 | ERR2221286.contigs.RAST.CDS.230 | -
xylose isomerase | D-glucose <-> D-Fructose | cytosol | 5.3.1.5 | ERR2221286.contigs.RAST.CDS.793 | -
Hexokinase (D-Fructose:ATP) | ATP + D-Fructose -> ADP + D-Fructose 6-phosphate + H+ | cytosol | 2.7.1.1, 2.7.1.4 | ERR2221286.contigs.RAST.CDS.145 or ERR2221286.contigs.RAST.CDS.2695 | -

Subsystem: Fructose and mannose metabolism